Photosynthesis > photophosphorylation > cytochrome b6/f complex > assembly > CCB cytochrome b6 maturation system (system IV) > assembly factor (CCB2)
Marchantia polymorpha, MapMan bin assignment (PLAZA 5.0)

Identifier: 1.1.2.9.1.2
Parent bin: Photosynthesis > photophosphorylation > cytochrome b6/f complex > assembly > CCB cytochrome b6 maturation system (system IV)

Genes assigned to this bin (1):
- Mapoly0051s0108
